Pathway: Staphylococcus aureus infection - Felis catus (domestic cat)
KEGG pathway fca05150
Organism: Felis catus (domestic cat) (Eukaryotes > Animals > Mammals > Carnivora)
Genes are placed on KEGG's reference pathway by orthology. The organism may not use every step.
Class: Human Diseases > Infectious disease: bacterial

Staphylococcus aureus can cause multiple forms of infections ranging from superficial skin infections to food poisoning and life-threatening infections. The organism has several ways to divert the effectiveness of the immune system: secreting immune modulating proteins that inhibit complement activation and neutrophil chemotaxis or lysis, modulating the sensitivity to cationic antimicrobial peptides (such as defensin) by increasing the positive net charge of its cytoplasmic membrane, and expression of superantigens that prevent development of a normal immune response or cause an emetic response when ingested.

## Interactions and regulation (reference wiring, genes placed by orthology)
Key: -> activation, -| inhibition, => induced expression, =| repressed expression, --- binding, -+- dissociation, ..> indirect effect, -/- lost interaction, ... state change.
102900754 [CFH]/101089505 [CFH] -| the complex of 101088468 [C3] + CFB
MBL1 --- MASP1/MASP2
MASP1/MASP2 -> 101094346 [C4]
the complex of 101094346 [C4] + C2 -> 101088468 [C3]
101088468 [C3] -> C5; C3AR1
C5 -> C5AR1
CFD --- the complex of 101088468 [C3] + CFB
the complex of C1S + C1R + C1QA/C1QB/C1QC -> 101094346 [C4]
PLG -| 101088468 [C3]
CFI -| 101088468 [C3]
FMLP is linked to FPR2 (relation type not given)
ICAM1 --- the complex of ITGB2 + ITGAL/ITGAM
SELP --- SELPLG
Lipoteichoic acid is linked to PTAFR (relation type not given)
PTAFR -> IL10 (indirect effect)

## Genes
KRT18 (100169946): keratin, type I cytoskeletal 18 isoform X1 [K07604]
KRT24 (101084838): keratin, type I cytoskeletal 24 isoform X2 [K07604]
KRT27 (111556209): keratin, type I cytoskeletal 27 [K07604]
KRT12 (101086103): LOW QUALITY PROTEIN: keratin, type I cytoskeletal 12 [K07604]
KRT40 (101086860): LOW QUALITY PROTEIN: keratin, type I cytoskeletal 40 [K07604]
KRT33A (101089661): keratin, type I cuticular Ha3-I [K07604]
KRT32 (101089910): keratin, type I cuticular Ha2 isoform X1 [K07604]
KRT35 (101090156): keratin, type I cuticular Ha5 [K07604]
KRT19 (101090662): keratin, type I cytoskeletal 19 [K07604]
KRT14 (101090912): keratin, type I cytoskeletal 14 [K07604]
KRT16 (101091165): keratin, type I cytoskeletal 16 [K07604]
KRT17 (101091416): keratin, type I cytoskeletal 17 [K07604]
KRT36 (101087624): keratin, type I cuticular Ha6 [K07604]
KRT9 (101088127): keratin, type I cytoskeletal 9 [K07604]
KRT42 (101088377): keratin, type I cytoskeletal 42 [K07604]
KRT38 (101087365): keratin, type I cuticular Ha8 [K07604]
KRT31 (101087114): keratin, type I cuticular Ha1 isoform X3 [K07604]
KRT34 (101086861): keratin, type I cuticular Ha1 [K07604]
KRT33B (101086611): LOW QUALITY PROTEIN: keratin, type I cuticular Ha3-II [K07604]
KRT15 (101090406): LOW QUALITY PROTEIN: keratin, type I cytoskeletal 15 [K07604]
KRT26 (101083308): keratin, type I cytoskeletal 26 [K07604]
KRT37 (102901728): LOW QUALITY PROTEIN: keratin, type I cuticular Ha8-like [K07604]
KRT23 (101086610): keratin, type I cytoskeletal 23 [K07604]
KRT25 (111556208): keratin, type I cytoskeletal 25 [K07604]
KRT39 (101083814): keratin, type I cytoskeletal 39 [K07604]
KRT20 (105261177): keratin, type I cytoskeletal 20 [K07604]
KRT13 (101087886): keratin, type I cytoskeletal 13 [K07604]
KRT10 (101085587): keratin, type I cytoskeletal 10 isoform X1 [K07604]
111559128: LOW QUALITY PROTEIN: keratin, type I cytoskeletal 39-like [K07604]
111559129: keratin, type I cytoskeletal 40-like [K07604]
111559138: LOW QUALITY PROTEIN: keratin, type I cytoskeletal 19-like [K07604]
111559139: LOW QUALITY PROTEIN: keratin, type I cytoskeletal 15-like [K07604]
FGG (101092680): fibrinogen gamma chain [K03905]
101088468: complement C3-like [K03990]
CFB (101093018): complement factor B [K01335; EC 3.4.21.47]
CFD (101093500): complement factor D [K01334; EC 3.4.21.46]
102900754: complement factor H [K04004]
101089505: complement factor H [K04004]
MBL1 (101100840): mannose-binding protein C [K03991]
MASP1 (101097166): mannan-binding lectin serine protease 1 isoform X1 [K03992; EC 3.4.21.-]
MASP2 (101099568): mannan-binding lectin serine protease 2 isoform X1 [K03993; EC 3.4.21.104]
C1QA (101096082): complement C1q subcomponent subunit A [K03986]
C1QB (101096331): complement C1q subcomponent subunit B [K03987]
C1QC (101094773): complement C1q subcomponent subunit C [K03988]
C1R (101088940): complement C1r subcomponent isoform X1 [K01330; EC 3.4.21.41]
C1R (111561323): LOW QUALITY PROTEIN: complement C1r subcomponent [K01330; EC 3.4.21.41]
C1S (101088676): complement C1s subcomponent [K01331; EC 3.4.21.42]
C2 (101092434): complement C2 isoform X3 [K01332; EC 3.4.21.43]
101094346: complement C4-A [K03989]
C5 (101090401): complement C5 [K03994]
C3AR1 (101099383): C3a anaphylatoxin chemotactic receptor [K04009]
C5AR1 (101098593): C5a anaphylatoxin chemotactic receptor 1 isoform X1 [K04010]
FCGR1A (101087936): LOW QUALITY PROTEIN: high affinity immunoglobulin gamma Fc receptor I [K06498]
FCGR2B (101087550): Fc fragment of IgG, low affinity IIb, receptor (CD32) [K12560]
FCGR3A (493677): low affinity immunoglobulin gamma Fc region receptor III-A precursor [K06463]
FCAR (105261212): immunoglobulin alpha Fc receptor [K06513]
FPR2 (101091916): N-formyl peptide receptor 2 [K04173]
PLG (101095261): plasminogen [K01315; EC 3.4.21.7]
CFI (101086649): complement factor I isoform X1 [K01333; EC 3.4.21.45]
SELPLG (101087945): P-selectin glycoprotein ligand 1 isoform X1 [K06544]
SELP (101083565): P-selectin isoform X1 [K06496]
ICAM1 (101089421): intercellular adhesion molecule 1 isoform X1 [K06490]
ITGAL (101085940): integrin alpha-L isoform X1 [K05718]
ITGAM (101087957): integrin alpha-M isoform X4 [K06461]
ITGB2 (101087258): integrin beta-2 [K06464]
DEFB1 (102902220): beta-defensin 1 [K23125]
101101212: beta-defensin 103 [K23126]
CAMP (100533978): cathelicidin antimicrobial peptide precursor [K13916]
DSG1 (101085410): desmoglein-1 [K07596]
111559549: uncharacterized protein LOC111559549 [K10785]
DRA (101088996): HLA class II histocompatibility antigen, DR alpha chain-like precursor [K06752]
DRA (100169654): MHC class II antigen DRA precursor [K06752]
101098301: MHC class II antigen [K06752]
111556169: MHC class II antigen [K06752]
101082906: HLA class II histocompatibility antigen, DO beta chain isoform X2 [K06752]
101084108: HLA class II histocompatibility antigen, DM alpha chain [K06752]
101088734: MHC class II antigen [K06752]
111556173: MHC class II antigen [K06752]
101090518: MHC class II antigen [K06752]
111560441: MHC class II antigen [K06752]
101090771: MHC class II antigen [K06752]
111560440: DLA class II histocompatibility antigen, DR-1 beta chain-like [K06752]
101082653: DLA class II histocompatibility antigen, DR-1 beta chain [K06752]
101090265: HLA class II histocompatibility antigen, DM beta chain isoform X1 [K06752]
101084962: HLA class II histocompatibility antigen, DP beta 1 chain [K06752]
111560443: MHC class II antigen [K06752]
111560444: HLA class II histocompatibility antigen, DO alpha chain-like [K06752]
111560445: LOW QUALITY PROTEIN: HLA class II histocompatibility antigen, DP alpha 1 chain-like [K06752]
111556176: MHC class II antigen [K06752]
111558969: MHC class II antigen [K06752]
111558970: HLA class II histocompatibility antigen, DR alpha chain-like [K06752]
FECA-DRB (102899262): DLA class II histocompatibility antigen, DR-1 beta chain-like [K06752]
PTAFR (101085906): platelet-activating factor receptor [K04279]
IL10 (493683): interleukin-10 precursor [K05443]

## Compounds on the reference map, across all species
FMLP; Lipoteichoic acid

## Related pathways
Complement and coagulation cascades; T cell receptor signaling pathway; B cell receptor signaling pathway

## References
Foster TJ. Colonization and infection of the human host by staphylococci: adhesion, survival and immune evasion. Vet Dermatol 20:456-70 (2009) doi:10.1111/j.1365-3164.2009.00825.x
Foster TJ. Immune evasion by staphylococci. Nat Rev Microbiol 3:948-58 (2005) doi:10.1038/nrmicro1289
Laarman A et al. Complement inhibition by gram-positive pathogens: molecular mechanisms and therapeutic implications. J Mol Med 88:115-20 (2010) doi:10.1007/s00109-009-0572-y
Rooijakkers SH et al. Staphylococcal innate immune evasion. Trends Microbiol 13:596-601 (2005) doi:10.1016/j.tim.2005.10.002
Iwatsuki K et al. Staphylococcal cutaneous infections: invasion, evasion and aggression. J Dermatol Sci 42:203-14 (2006) doi:10.1016/j.jdermsci.2006.03.011
Torres BA et al. Superantigens: the good, the bad, and the ugly. Exp Biol Med (Maywood) 226:164-76 (2001) doi:10.1177/153537020122600303
Atkins KL et al. S. aureus IgG-binding proteins SpA and Sbi: host specificity and mechanisms of immune complex formation. Mol Immunol 45:1600-11 (2008) doi:10.1016/j.molimm.2007.10.021
Silverman GJ and Goodyear CS. Confounding B-cell defences: lessons from a staphylococcal superantigen. Nat Rev Immunol 6:465-75 (2006) doi:10.1038/nri1853
Goodyear CS and Silverman GJ. Staphylococcal toxin induced preferential and prolonged in vivo deletion of innate-like B lymphocytes. Proc Natl Acad Sci U S A 101:11392-7 (2004) doi:10.1073/pnas.0404382101
Haupt K et al. The Staphylococcus aureus protein Sbi acts as a complement inhibitor and forms a tripartite complex with host complement Factor H and C3b. PLoS Pathog 4:e1000250 (2008) doi:10.1371/journal.ppat.1000250
Bokarewa MI et al. Staphylococcus aureus: Staphylokinase. Int J Biochem Cell Biol 38:504-9 (2006) doi:10.1016/j.biocel.2005.07.005
Rooijakkers SH et al. Immune evasion by a staphylococcal complement inhibitor that acts on C3 convertases. Nat Immunol 6:920-7 (2005) doi:10.1038/ni1235
Rooijakkers SH et al. Structural and functional implications of the alternative complement pathway C3 convertase stabilized by a staphylococcal inhibitor. Nat Immunol 10:721-7 (2009) doi:10.1038/ni.1756
Jongerius I et al. Staphylococcal complement evasion by various convertase-blocking molecules. J Exp Med 204:2461-71 (2007) doi:10.1084/jem.20070818
Hair PS et al. Staphylococcus aureus clumping factor A binds to complement regulator factor I and increases factor I cleavage of C3b. J Infect Dis 198:125-33 (2008) doi:10.1086/588825
Higgins J et al. Clumping factor A of Staphylococcus aureus inhibits phagocytosis by human polymorphonuclear leucocytes. FEMS Microbiol Lett 258:290-6 (2006) doi:10.1111/j.1574-6968.2006.00229.x
Laursen NS et al. Structural basis for inhibition of complement C5 by the SSL7 protein from Staphylococcus aureus. Proc Natl Acad Sci U S A 107:3681-6 (2010) doi:10.1073/pnas.0910565107
Ramsland PA et al. Structural basis for evasion of IgA immunity by Staphylococcus aureus revealed in the complex of SSL7 with Fc of human IgA1. Proc Natl Acad Sci U S A 104:15051-6 (2007) doi:10.1073/pnas.0706028104
de Haas CJ et al. Chemotaxis inhibitory protein of Staphylococcus aureus, a bacterial antiinflammatory agent. J Exp Med 199:687-95 (2004) doi:10.1084/jem.20031636
Prat C et al. A new staphylococcal anti-inflammatory protein that antagonizes the formyl peptide receptor-like 1. J Immunol 177:8017-26 (2006) doi:10.4049/jimmunol.177.11.8017
Bestebroer J et al. Staphylococcal superantigen-like 5 binds PSGL-1 and inhibits P-selectin-mediated neutrophil rolling. Blood 109:2936-43 (2007) doi:10.1182/blood-2006-06-015461
Chung MC et al. The crystal structure of staphylococcal superantigen-like protein 11 in complex with sialyl Lewis X reveals the mechanism for cell binding and immune inhibition. Mol Microbiol 66:1342-55 (2007) doi:10.1111/j.1365-2958.2007.05989.x
Chavakis T et al. Staphylococcus aureus extracellular adherence protein serves as anti-inflammatory factor by inhibiting the recruitment of host leukocytes. Nat Med 8:687-93 (2002) doi:10.1038/nm728
Li M et al. Gram-positive three-component antimicrobial peptide-sensing system. Proc Natl Acad Sci U S A 104:9469-74 (2007) doi:10.1073/pnas.0702159104
Sieprawska-Lupa M et al. Degradation of human antimicrobial peptide LL-37 by Staphylococcus aureus-derived proteinases. Antimicrob Agents Chemother 48:4673-9 (2004) doi:10.1128/AAC.48.12.4673-4679.2004
Fraser JD and Proft T. The bacterial superantigen and superantigen-like proteins. Immunol Rev 225:226-43 (2008) doi:10.1111/j.1600-065X.2008.00681.x
Yamaguchi T et al. Identification of the Staphylococcus aureus etd pathogenicity island which encodes a novel exfoliative toxin, ETD, and EDIN-B. Infect Immun 70:5835-45 (2002) doi:10.1128/IAI.70.10.5835-5845.2002
Pazgier M et al. Human beta-defensins. Cell Mol Life Sci 63:1294-313 (2006) doi:10.1007/s00018-005-5540-2
Zhang Q et al. Staphylococcal lipoteichoic acid inhibits delayed-type hypersensitivity reactions via the platelet-activating factor receptor. J Clin Invest 115:2855-61 (2005) doi:10.1172/JCI25429
Lehrer RI. Primate defensins. Nat Rev Microbiol 2:727-38 (2004) doi:10.1038/nrmicro976
